A KEGG organism pathway
Organism: Candidatus Ornithobacterium hominis (Prokaryotes > Bacteria > Bacteroidota > Ornithobacterium)
Projected from a reference pathway through KEGG orthologs, so not all of it need apply to this organism.
Only part of this genome's gene assignments is listed here.

Reaction sequence 1 (genes listed for only part of it)
1. D-Glucose 1-phosphate => ADP-glucose. ATP + D-Glucose 1-phosphate <=> Diphosphate + ADP-glucose (R00948, EC 2.7.7.27). Catalysed by glucose-1-phosphate adenylyltransferase: MSHRCOH1_02930.
2. ADP-glucose => Amylose. Reaction R02421.
3. Amylose <=> Starch (R02110, EC 2.4.1.18). Catalysed by 1,4-alpha-glucan branching enzyme: MSHRCOH1_03105.
4. Starch => Maltodextrin. Starch + n H2O <=> (n+1) Maltodextrin (R11261, EC 3.2.1.68). Catalysed by isoamylase: glgX (MSHRCOH1_08875).
5. Maltodextrin <=> 1-alpha-D-[(1->4)-alpha-D-Glucosyl](n-1)-alpha-D-glucopyranoside. Reaction R01824.
6. 1-alpha-D-[(1->4)-alpha-D-Glucosyl](n-1)-alpha-D-glucopyranoside => alpha,alpha-Trehalose. Reaction R11256.

Further reactions
* Starch => D-Glucose 1-phosphate. Starch + Orthophosphate <=> Amylose + D-Glucose 1-phosphate (R02111, EC 2.4.1.1). Catalysed by glycogen phosphorylase: MSHRCOH1_05335; 4-alpha-glucanotransferase: MSHRCOH1_06320.
* D-Glucose 6-phosphate <=> D-Fructose 6-phosphate (R00771, EC 5.3.1.9). Catalysed by glucose-6-phosphate isomerase: pgi (MSHRCOH1_00295).
* Maltose => D-Glucose + Amylose. Amylose + n D-Glucose <=> n Maltose (R05196, EC 2.4.1.25). Catalysed by 4-alpha-glucanotransferase: MSHRCOH1_06320.

The pathway described above: Starch and sucrose metabolism - Candidatus Ornithobacterium hominis
KEGG pathway ohm00500
Class: Metabolism > Carbohydrate metabolism

Modules complete in this genome
* Glycogen biosynthesis, glucose-1P => glycogen/starch (M00854)
